MapMan bin: Protein homeostasis > autophagy > nucleation complexes > phosphatidylinositol 3-kinase component VPS34/PI3K
Species: Cardamine hirsuta
Database: MapMan bin assignment (PLAZA 5.0)
Identifier: 19.3.2.1
Parent bin: Protein homeostasis > autophagy > nucleation complexes

Genes assigned to this bin (1):
- CARHR052540
